Organism: Cettia cetti. Proteins placed by automatic annotation (unreviewed entries).

Member: carnitine O-palmitoyltransferase (EC 2.3.1.21). Genes: Cpt1a (CETCET_R14519, A0A7L3PY51)
  (R)-carnitine + hexadecanoyl-CoA = O-hexadecanoyl-(R)-carnitine + CoA [RHEA:12661]
Member: carnitine O-palmitoyltransferase (EC 2.3.1.21); carnitine O-octanoyltransferase (EC 2.3.1.137). Genes: Cpt2 (CETCET_R05877, A0A7L3Q9X1)
  (R)-carnitine + hexadecanoyl-CoA = O-hexadecanoyl-(R)-carnitine + CoA [RHEA:12661]
  octanoyl-CoA + (R)-carnitine = O-octanoyl-(R)-carnitine + CoA [RHEA:17177]
  4,8-dimethylnonanoyl-CoA + (R)-carnitine = O-4,8-dimethylnonanoyl-(R)-carnitine + CoA [RHEA:44860]
  (5Z)-tetradecenoyl-CoA + (R)-carnitine = O-(5Z)-tetradecenoyl-(R)-carnitine + CoA [RHEA:44852]
  dodecanoyl-CoA + (R)-carnitine = O-dodecanoyl-R-carnitine + CoA [RHEA:40279]
  eicosanoyl-CoA + (R)-carnitine = O-eicosanoyl-(R)-carnitine + CoA [RHEA:44844]
  decanoyl-CoA + (R)-carnitine = O-decanoyl-(R)-carnitine + CoA [RHEA:44828]
  (R)-carnitine + octadecanoyl-CoA = O-octadecanoyl-(R)-carnitine + CoA [RHEA:44840]
  (R)-carnitine + (9Z)-octadecenoyl-CoA = O-(9Z)-octadecenoyl-(R)-carnitine + CoA [RHEA:44856]
  tetradecanoyl-CoA + (R)-carnitine = O-tetradecanoyl-(R)-carnitine + CoA [RHEA:44832]
  (9Z)-tetradecenoyl-CoA + (R)-carnitine = O-(9Z)-tetradecenoyl-(R)-carnitine + CoA [RHEA:44848]
Member: carnitine O-octanoyltransferase (EC 2.3.1.137). Genes: Crot (CETCET_R07967, A0A7L3QEU5)
  octanoyl-CoA + (R)-carnitine = O-octanoyl-(R)-carnitine + CoA [RHEA:17177]
  4,8-dimethylnonanoyl-CoA + (R)-carnitine = O-4,8-dimethylnonanoyl-(R)-carnitine + CoA [RHEA:44860]
Other members. Genes: Hsd17b4 (CETCET_R05747, A0A7L3QU42)

Pathway: fatty acid beta-oxidation (lipid metabolism) in Cettia cetti.
